Organism: Arabidopsis thaliana
Source: MapMan bin assignment (MapMan store resource 532)

Genes assigned to this bin (1):
- AT4G31460 (Ribosomal L28 family)

MapMan bin: Protein biosynthesis > organelle machinery > mitochondrial ribosome biogenesis > large ribosomal subunit proteome > component bL28m
Identifier: 17.6.1.2.25
Parent bin: Protein biosynthesis > organelle machinery > mitochondrial ribosome biogenesis > large ribosomal subunit proteome
